# Ribosome biogenesis in eukaryotes - Methylocaldum szegediense
KEGG pathway msze03008
Organism: Methylocaldum szegediense (Prokaryotes > Bacteria > other Gammaproteobacteria > Methylocaldum)
Derived from the reference map by orthology, which does not show that the pathway is active here.
Class: Genetic Information Processing > Translation

Genes
- rnc (MSZNOR_1133): RNase III [K03685; EC 3.1.26.3]
- orn (MSZNOR_1496): oligoribonuclease [K13288; EC 3.1.-.-]
